EMBL GEMs Micromonospora rosaria DSM 803: Arginine and proline metabolism
Organism: Micromonospora rosaria DSM 803
31 reactions and 34 genes.
The model file names no subsystems; reactions are grouped by the subsystem or pathway that their identifiers have in BiGG, VMH, KEGG or MetaCyc, so a group may be only a fragment of its pathway.

reaction | equation | compartment | EC | gene rule | PMID
Acetylornithine deacetylase | N2-Acetyl-L-ornithine + H2O → Acetate + Ornithine | cytosol | 3.5.1.16 | WP_067373624.1 | -
Ornithine carbamoyltransferase | Carbamoyl phosphate + Ornithine ⇌ L-Citrulline + H+ + Phosphate | cytosol | 2.1.3.3 | WP_067368882.1 | -
Argininosuccinate synthase | L-Aspartate + ATP + L-Citrulline → AMP + N(omega)-(L-Arginino)succinate + H+ + Diphosphate | cytosol | 6.3.4.5 | WP_067366677.1 | -
Argininosuccinate lyase | N(omega)-(L-Arginino)succinate ⇌ L-Arginine + Fumarate | cytosol | 4.3.2.1 | WP_067362061.1 or WP_067366677.1 or WP_067368877.1 | -
Ornithine cyclodeaminase | Ornithine → Ammonium + L-Proline | cytosol | 4.3.1.12 | WP_083978087.1 | -
Proline dehydrogenase | Flavin adenine dinucleotide oxidized + L-Proline → 1-Pyrroline-5-carboxylate + Flavin adenine dinucleotide reduced + H+ | cytosol | 1.5.99.8 | WP_067362826.1 or WP_067367616.1 | -
1-pyrroline-5-carboxylate dehydrogenase | 1-Pyrroline-5-carboxylate + 2 H2O + Nicotinamide adenine dinucleotide → L-Glutamate + H+ + Nicotinamide adenine dinucleotide - reduced | cytosol | 1.5.1.12 | WP_067362826.1 or WP_067362936.1 | -
N-acetylglutamate synthase | Acetyl-CoA + L-Glutamate → N-Acetyl-L-glutamate + Coenzyme A + H+ | cytosol | 2.3.1.1 | WP_067364536.1 or WP_067368890.1 | -
Acetylglutamate kinase | N-Acetyl-L-glutamate + ATP → N-Acetyl-L-glutamyl 5-phosphate + ADP | cytosol | 2.7.2.8 | WP_067368888.1 | -
N-acetyl-g-glutamyl-phosphate reductase | N-Acetyl-L-glutamate 5-semialdehyde + Nicotinamide adenine dinucleotide phosphate + Phosphate ⇌ N-Acetyl-L-glutamyl 5-phosphate + H+ + Nicotinamide adenine dinucleotide phosphate - reduced | cytosol | 1.2.1.38 | WP_067368892.1 | -
Acetylornithine transaminase | N2-Acetyl-L-ornithine + 2-Oxoglutarate ⇌ N-Acetyl-L-glutamate 5-semialdehyde + L-Glutamate | cytosol | 2.6.1.11 | WP_067368885.1 or WP_083978303.1 | -
N-acetylornithine deacetylase | N-Acetyl-L-glutamate 5-semialdehyde + H2O → Acetate + L-Glutamate 5-semialdehyde | cytosol | - | WP_067373624.1 | -
L-glutamate 5-semialdehyde dehydratase (spontaneous) | L-Glutamate 5-semialdehyde → 1-Pyrroline-5-carboxylate + H+ + H2O | cytosol | - | none (spontaneous) | -
Pyrroline-5-carboxylate reductase | 1-Pyrroline-5-carboxylate + 2 H+ + Nicotinamide adenine dinucleotide phosphate - reduced → Nicotinamide adenine dinucleotide phosphate + L-Proline | cytosol | 1.5.1.2 | WP_067368625.1 | -
Pyrroline-5-carboxylate reductase(nadh) | 1-Pyrroline-5-carboxylate + 2 H+ + Nicotinamide adenine dinucleotide - reduced → Nicotinamide adenine dinucleotide + L-Proline | cytosol | 1.5.99.8 | WP_067368625.1 | -
Glutamate 5-kinase | ATP + L-Glutamate → ADP + L-Glutamate 5-phosphate | cytosol | 2.7.2.11 | WP_067359570.1 | -
Glutamate-5-semialdehyde dehydrogenase | L-Glutamate 5-phosphate + H+ + Nicotinamide adenine dinucleotide phosphate - reduced → L-Glutamate 5-semialdehyde + Nicotinamide adenine dinucleotide phosphate + Phosphate | cytosol | 1.2.1.41 | WP_067359569.1 | -
Glutamate 5 semialdehyde dehydrogenase | L-Glutamate 5-phosphate + H+ + Nicotinamide adenine dinucleotide - reduced → L-Glutamate 5-semialdehyde + Nicotinamide adenine dinucleotide + Phosphate | cytosol | 1.2.1.41 | WP_067359569.1 | -
Ornithine transaminase | 2-Oxoglutarate + Ornithine → L-Glutamate + L-Glutamate 5-semialdehyde | cytosol | 2.6.1.13 | WP_067360232.1 or WP_067369015.1 | -
Adenosylmethionine decarboxylase | S-Adenosyl-L-methionine + H+ → S-Adenosylmethioninamine + CO2 | cytosol | 4.1.1.50 | - | -
Spermidine synthase | S-Adenosylmethioninamine + Putrescine → 5-Methylthioadenosine + H+ + Spermidine | cytosol | 2.5.1.16 | WP_067367032.1 | -
Methylthioadenosine nucleosidase | 5-Methylthioadenosine + H2O → 5-Methylthio-D-ribose + Adenine | cytosol | 3.2.2.9 | WP_067367750.1 | -
Glutathionylspermidine synthetase | ATP + Reduced glutathione + Spermidine → ADP + Glutathionylspermidine + H+ + Phosphate | cytosol | 6.3.1.8, 6.3.1.9 | WP_067367613.1 | -
Glutathionylspermidine amidase | Glutathionylspermidine + H2O → Reduced glutathione + Spermidine | cytosol | 3.5.1.-, 3.5.1.78 | WP_067367613.1 | -
Aminopeptidase (pro-gly) | H2O + L-Prolinylglycine → Glycine + L-Proline | cytosol | - | WP_067359352.1 or WP_067372580.1 | -
Carbamoyl-phosphate synthase (glutamine-hydrolysing) | 2 ATP + L-Glutamine + H2O + Bicarbonate → 2 ADP + Carbamoyl phosphate + L-Glutamate + 2 H+ + Phosphate | cytosol | 6.3.5.5 | WP_067366210.1 or WP_067366211.1 | -
Putrescine Transaminase | 2-Oxoglutarate + Putrescine → 4-Aminobutanal + L-Glutamate | cytosol | 2.6.1.82 | WP_067369015.1 | -
Aminobutyraldehyde dehydrogenase | 4-Aminobutanal + H2O + Nicotinamide adenine dinucleotide → 4-Aminobutanoate + 2 H+ + Nicotinamide adenine dinucleotide - reduced | cytosol | 1.2.1.3 | WP_067370445.1 | -
4-aminobutyrate transaminase | 4-Aminobutanoate + 2-Oxoglutarate → L-Glutamate + Succinic semialdehyde | cytosol | 2.6.1.19 | WP_067366047.1 or WP_083978303.1 | -
Succinate-semialdehyde dehydrogenase (NAD) | H2O + Nicotinamide adenine dinucleotide + Succinic semialdehyde → 2 H+ + Nicotinamide adenine dinucleotide - reduced + Succinate | cytosol | 1.2.1.24 | WP_067364437.1 or WP_067372801.1 or (WP_067362366.1 and WP_067374384.1) | -
Succinate-semialdehyde dehydrogenase (NADP) | H2O + Nicotinamide adenine dinucleotide phosphate + Succinic semialdehyde → 2 H+ + Nicotinamide adenine dinucleotide phosphate - reduced + Succinate | cytosol | 1.2.1.79 | WP_067362366.1 or WP_067364437.1 or WP_067370737.1 or WP_067372801.1 or WP_067374384.1 or (WP_067362366.1 and WP_067374384.1) | -

Genes: WP_067366047.1, WP_083978303.1, WP_067370445.1, WP_067368888.1, WP_067364536.1, WP_067368890.1, WP_067373624.1, WP_067368885.1, WP_067368892.1, WP_067359352.1, WP_067372580.1, WP_067362061.1, WP_067366677.1, WP_067368877.1, WP_067366210.1, WP_067366211.1, WP_067359569.1, WP_067359570.1, WP_067367613.1, WP_067367750.1, WP_067368882.1, WP_083978087.1, WP_067360232.1, WP_067369015.1, WP_067362826.1, WP_067362936.1, WP_067368625.1, WP_067367616.1, WP_067367032.1, WP_067364437.1, WP_067372801.1, WP_067362366.1, WP_067374384.1, WP_067370737.1